A KEGG organism pathway
Organism: Leptotrichia rugosa (Prokaryotes > Bacteria > Fusobacteriota > Leptotrichia)
Projected from a reference pathway through KEGG orthologs, so not all of it need apply to this organism.
Only part of this genome's gene assignments is listed here.

Reactions:
- Primary alcohol <=> Aldehyde. Primary alcohol + NAD+ <=> Aldehyde + NADH + H+ (R00623, EC 1.1.1.1). Catalysed by acetaldehyde dehydrogenase / alcohol dehydrogenase: adhE (AB8B22_00095).

The pathway described above: Fatty acid degradation - Leptotrichia rugosa
KEGG pathway lrug00071
Class: Metabolism > Lipid metabolism
